EMBL GEMs Rubrimonas cliftonensis DSM 15345: Methylglyoxal Metabolism
Organism: Rubrimonas cliftonensis DSM 15345
4 reactions and 6 genes.
The model file names no subsystems; reactions are grouped by the subsystem or pathway that their identifiers have in BiGG, VMH, KEGG or MetaCyc, so a group may be only a fragment of its pathway.

- Dihydroxyacetone phosphate => Methylglyoxal + Phosphate in the cytosol. Methylglyoxal synthase (EC 4.2.3.3), encoded by WP_093253649.1 (can also be spontaneous).
- H+ + Methylglyoxal + NADPH => Acetol + NADP+ in the cytosol. Aldose reductase (methylglyoxal) (EC 1.1.1.-), encoded by WP_093248160.1 or WP_093255005.1.
- Reduced glutathione + Methylglyoxal => (R)-S-Lactoylglutathione in the cytosol. Lactoylglutathione lyase (EC 4.4.1.5), encoded by WP_093247591.1 or WP_093255165.1.
- H2O + (R)-S-Lactoylglutathione => Reduced glutathione + H+ + D-Lactate in the cytosol. Hydroxyacylglutathione hydrolase (EC 3.1.2.6), encoded by WP_093251495.1.